L-threonine biosynthesis in Chryseobacterium formosense

Class: Amino-acid biosynthesis. Proteins placed by automatic annotation (unreviewed entries).

Sub-pathway: L-threonine from L-aspartate
Step 1 of 5: aspartate kinase (EC 2.7.2.4). Genes: IX39_05870 (A0A085Z6W9)
  L-aspartate + ATP = 4-phospho-L-aspartate + ADP [RHEA:23776]
Step 1 of 5: aspartate kinase (EC 2.7.2.4); homoserine dehydrogenase (EC 1.1.1.3). Genes: IX39_02180 (A0A085Z4Y2)
  L-aspartate + ATP = 4-phospho-L-aspartate + ADP [RHEA:23776]
  L-homoserine + NAD(+) = L-aspartate 4-semialdehyde + NADH + H(+) [RHEA:15757]
  L-homoserine + NADP(+) = L-aspartate 4-semialdehyde + NADPH + H(+) [RHEA:15761]
Step 2 of 5: aspartate-semialdehyde dehydrogenase (EC 1.2.1.11). Genes: asd (IX39_14510, A0A085Z2H9)
  L-aspartate 4-semialdehyde + phosphate + NADP(+) = 4-phospho-L-aspartate + NADPH + H(+) [RHEA:24284]
Step 3 of 5: homoserine dehydrogenase (EC 1.1.1.3). Genes: IX39_15435 (A0A085Z2Z4)
  L-homoserine + NAD(+) = L-aspartate 4-semialdehyde + NADH + H(+) [RHEA:15757]
  L-homoserine + NADP(+) = L-aspartate 4-semialdehyde + NADPH + H(+) [RHEA:15761]
Step 4 of 5: homoserine kinase (EC 2.7.1.39). Genes: thrB (IX39_02175, A0A085Z4Y1)
  L-homoserine + ATP = O-phospho-L-homoserine + ADP + H(+) [RHEA:13985]
